MapMan bin: amino acid metabolism > synthesis > aromatic aa
Species: Physcomitrium patens
Database: MapMan bin assignment (MapMan 3, cosmoss V1.6)
Identifier: 13.1.6
Parent bin: amino acid metabolism > synthesis
Child terms with annotated genes: amino acid metabolism > synthesis > aromatic aa > chorismate (24); amino acid metabolism > synthesis > aromatic aa > phenylalanine and tyrosine (8); amino acid metabolism > synthesis > aromatic aa > phenylalanine (4); amino acid metabolism > synthesis > aromatic aa > tyrosine (5); amino acid metabolism > synthesis > aromatic aa > tryptophan (32)

amino acid metabolism > synthesis > aromatic aa > chorismate (24):
- Pp1s22_79V6.2
- Pp1s374_32V6.1
- Pp1s44_193V6.2
- Pp1s72_215V6.1
- Pp1s137_140V6.1
- Pp1s37_309V6.1
- Pp1s47_18V6.2
- Pp1s249_24V6.1
- Pp1s76_162V6.1
- Pp1s44_193V6.3
- Pp1s38_377V6.1
- Pp1s28_168V6.1
- Pp1s103_79V6.2
- Pp1s103_79V6.1
- Pp1s44_193V6.1
- Pp1s28_168V6.2
- Pp1s51_119V6.1
- Pp1s2_153V6.1
- Pp1s44_193V6.4
- Pp1s389_1V6.1
- Pp1s36_31V6.1
- Pp1s46_234V6.1
- Pp1s47_18V6.1
- Pp1s22_79V6.1

amino acid metabolism > synthesis > aromatic aa > phenylalanine and tyrosine (8):
- Pp1s142_106V6.1
- Pp1s37_113V6.1
- Pp1s37_113V6.2
- Pp1s47_23V6.1
- Pp1s47_23V6.2
- Pp1s9_356V6.1
- Pp1s9_356V6.2
- Pp1s9_356V6.3

amino acid metabolism > synthesis > aromatic aa > phenylalanine (4):
- Pp1s17_86V6.1
- Pp1s20_358V6.1
- Pp1s68_169V6.1
- Pp1s84_76V6.1

amino acid metabolism > synthesis > aromatic aa > tyrosine (5):
- Pp1s8_130V6.1
- Pp1s55_261V6.2
- Pp1s155_27V6.1
- Pp1s160_1V6.1
- Pp1s55_261V6.1

amino acid metabolism > synthesis > aromatic aa > tryptophan (32):
Pp1s120_96V6.1 Pp1s12_116V6.1 Pp1s13_142V6.1 Pp1s13_142V6.2 Pp1s13_142V6.3 Pp1s13_142V6.4 Pp1s149_275V6.1 Pp1s154_130V6.1 Pp1s154_79V6.1 Pp1s154_79V6.2 Pp1s173_123V6.1 Pp1s198_161V6.1 Pp1s280_45V6.1 Pp1s280_48V6.1 Pp1s330_9V6.1 Pp1s330_9V6.2 Pp1s375_14V6.1 Pp1s375_14V6.2 Pp1s375_16V6.1 Pp1s381_24V6.1 Pp1s3_514V6.1 Pp1s3_514V6.2 Pp1s48_37V6.2 Pp1s67_100V6.1 Pp1s67_100V6.2
Pp1s68_239V6.1 Pp1s69_195V6.1 Pp1s70_198V6.1 Pp1s70_198V6.2 Pp1s70_198V6.3 Pp1s77_252V6.1 Pp1s8410_2V6.1
